Peptidoglycan biosynthesis in Geoglobus ahangari
Subsystem of KBase model GCF_001006045.1, a genome-scale metabolic model of Geoglobus ahangari. It holds 5 reactions and 2 genes.
The model file names no subsystems; reactions are grouped by the subsystem or pathway that their identifiers have in BiGG, VMH, KEGG or MetaCyc, so a group may be only a fragment of its pathway.

- ATP + NH3 + Undecaprenyl-diphospho-N-acetylmuramoyl-(N-acetylglucosamine)-L-alanyl-gamma-D-glutamyl-L-lysyl-D-alanyl-D-alanine -> ADP + Phosphate + H+ + Undecaprenyl-diphospho-N-acetylmuramoyl-(N-acetylglucosamine)-L-alanyl-D-isoglutaminyl-L-lysyl-D-alanyl-D-alanine in the cytosol. Undecaprenyl-diphospho-N-acetylmuramoyl-(N-acetylglucosamine)-L-alanyl-gamma-D-glutamyl-L-lysyl-D-alanyl-D-alanine:ammonia ligase (ADP-forming) (EC 6.3.5.-), encoded by glnA.
- H2O + Bactoprenyl diphosphate -> Phosphate + 2 H+ + Undecaprenylphosphate in the cytosol. Undecaprenyl-diphosphate phosphohydrolase (EC 3.6.1.27), encoded by GAH_RS01010.
- Undecaprenylphosphate + UDP-N-acetylmuramoyl-L-alanyl-D-glutamyl-6-carboxy-L-lysyl-D-alanyl- D-alanine -> UMP + Undecaprenyl-diphospho-N-acetylmuramoyl-L-alanyl-D-glutamyl-meso-2-6-diaminopimeloyl-D-alanyl-D-alanine in the cytosol. UDP-N-acetylmuramoyl-L-alanyl-gamma-D-glutamyl-meso-2,6-diaminopimeloyl-D-alanyl-D-alanine:undecaprenyl-phosphate phospho-N-acetylmuramoyl-pentapeptide-transferase (EC 2.7.8.13), no gene assigned.
- UDP-N-acetylglucosamine + Undecaprenyl-diphospho-N-acetylmuramoyl-L-alanyl-D-glutamyl-meso-2-6-diaminopimeloyl-D-alanyl-D-alanine -> UDP + Undecaprenyl-diphospho-N-acetylmuramoyl--N-acetylglucosamine-L-ala-D-glu-meso-2-6-diaminopimeloyl-D-ala-D-ala in the cytosol. UDP-N-acetyl-D-glucosamine:undecaprenyl-diphospho-N-acetylmuramoyl-L-alanyl-gamma-D-glutamyl-meso-2,6-diaminopimeloyl-D-alanyl-D-alanine 4-beta-N-acetylglucosaminlytransferase (EC 2.4.1.227), no gene assigned.
- ATP + NH3 + Undecaprenyl-diphospho-N-acetylmuramoyl--N-acetylglucosamine-L-ala-D-glu-meso-2-6-diaminopimeloyl-D-ala-D-ala -> ADP + Phosphate + H+ + Undecaprenyl-diphospho-N-acetylmuramoyl-(N-acetylglucosamine)-L-alanyl-D-glutaminyl-meso-2,6-diaminopimeloyl-D-alanyl-D-alanine in the cytosol. Undecaprenyl-diphospho-N-acetylmuramoyl-(N-acetylglucosamine)- (EC 6.3.1.2), encoded by glnA.